Butanoate metabolism - Ensifer sp. PDNC004
KEGG pathway enp00650
Organism: Ensifer sp. PDNC004 (Prokaryotes > Bacteria > Alphaproteobacteria > Ensifer)
The steps and any description are KEGG's general ones. This genome's genes are matched to them by orthology.
Class: Metabolism > Carbohydrate metabolism

GABA (gamma-Aminobutyrate) shunt (module M00027, partly present)
1. L-Glutamate => 4-Aminobutanoate. Reaction R00261. No gene is listed for this step.
2. 4-Aminobutanoate <=> Succinate semialdehyde. 4-Aminobutanoate + 2-Oxoglutarate <=> Succinate semialdehyde + L-Glutamate (R01648, EC 2.6.1.19). Catalysed by 4-aminobutyrate aminotransferase: JVX98_01415. Alternatively: 4-Aminobutanoate + Pyruvate <=> Succinate semialdehyde + L-Alanine (R10178, EC 2.6.1.96). Catalysed by 4-aminobutyrate---pyruvate transaminase: JVX98_29060.
3. Succinate semialdehyde => Succinate. Succinate semialdehyde + NAD+ + H2O <=> Succinate + NADH + H+ (R00713, EC 1.2.1.16). Catalysed by succinate-semialdehyde dehydrogenase / glutarate-semialdehyde dehydrogenase: JVX98_01420, gabD (JVX98_22460), JVX98_29315, JVX98_30815. Alternatively: Succinate semialdehyde + NADP+ + H2O <=> Succinate + NADPH + H+ (R00714, EC 1.2.1.16, 1.2.1.79). Catalysed by succinate-semialdehyde dehydrogenase / glutarate-semialdehyde dehydrogenase: JVX98_01420, gabD, JVX98_29315, JVX98_30815.

Ketone body biosynthesis, acetyl-CoA => acetoacetate/3-hydroxybutyrate/acetone (module M00088, partly present)
1. Acetyl-CoA <=> Acetoacetyl-CoA. 2 Acetyl-CoA <=> CoA + Acetoacetyl-CoA (R00238, EC 2.3.1.9). Catalysed by acetyl-CoA C-acetyltransferase: JVX98_17870, JVX98_19715, JVX98_22940, JVX98_24410.
2. Acetoacetyl-CoA + Acetyl-CoA => (S)-3-Hydroxy-3-methylglutaryl-CoA. Reaction R01978. No gene is listed for this step.
3. (S)-3-Hydroxy-3-methylglutaryl-CoA => Acetoacetate + Acetyl-CoA. (S)-3-Hydroxy-3-methylglutaryl-CoA <=> Acetyl-CoA + Acetoacetate (R01360, EC 4.1.3.4). Catalysed by hydroxymethylglutaryl-CoA lyase: JVX98_02660.
4. Acetoacetate <=> (R)-3-Hydroxybutanoate. (R)-3-Hydroxybutanoate + NAD+ <=> Acetoacetate + NADH + H+ (R01361, EC 1.1.1.30). Catalysed by 3-hydroxybutyrate dehydrogenase: JVX98_27430.
5. From the product of step 3: Acetoacetate => Acetone. Reaction R01366. No gene is listed for this step.

Further reactions
* Acetoacetate => Acetoacetyl-CoA. ATP + Acetoacetate + CoA <=> AMP + Diphosphate + Acetoacetyl-CoA (R01357, EC 6.2.1.16). Catalysed by acetoacetyl-CoA synthetase: JVX98_18725.
* Propan-2-ol <=> Acetone. Propan-2-ol + NAD+ <=> Acetone + NADH + H+ (R10703, EC 1.1.1.-). Catalysed by alcohol dehydrogenase: JVX98_31245.
* Methyl acetate => Methanol. Methyl acetate + H2O <=> Acetate + Methanol (R10705, EC 3.1.1.114). Catalysed by methyl acetate hydrolase: JVX98_14865.
* Succinate <=> Fumarate. Quinone + Succinate <=> Hydroquinone + Fumarate (R02164, EC 1.3.5.1). Catalysed by succinate dehydrogenase flavoprotein subunit: JVX98_23720; succinate dehydrogenase iron-sulfur subunit: JVX98_23725; succinate dehydrogenase cytochrome b subunit: sdhC (JVX98_23710); succinate dehydrogenase membrane anchor subunit: sdhD (JVX98_23715).
* Pyruvate => (S)-2-Acetolactate. (S)-2-Acetolactate + CO2 <=> 2 Pyruvate (R00226, EC 2.2.1.6). Catalysed by acetolactate synthase I/II/III large subunit: JVX98_08595, JVX98_09120, JVX98_09485, JVX98_19550, JVX98_29205; acetolactate synthase I/III small subunit: ilvN (JVX98_09125).
* Crotonoyl-CoA <=> (S)-3-Hydroxybutanoyl-CoA. (S)-3-Hydroxybutanoyl-CoA <=> Crotonoyl-CoA + H2O (R03026, EC 4.2.1.150, 4.2.1.17). Catalysed by enoyl-CoA hydratase: JVX98_20575; short-chain-enoyl-CoA hydratase: JVX98_08055, JVX98_22730; 3-hydroxyacyl-CoA dehydrogenase / enoyl-CoA hydratase / 3-hydroxybutyryl-CoA epimerase: JVX98_19725.
* (S)-3-Hydroxybutanoyl-CoA <=> Acetoacetyl-CoA. (S)-3-Hydroxybutanoyl-CoA + NAD+ <=> Acetoacetyl-CoA + NADH + H+ (R01975, EC 1.1.1.35). Catalysed by 3-hydroxyacyl-CoA dehydrogenase / enoyl-CoA hydratase / 3-hydroxybutyryl-CoA epimerase: JVX98_19725; 3-hydroxyacyl-CoA dehydrogenase: JVX98_29775.
* (S)-3-Hydroxybutanoyl-CoA <=> Acetoacetyl-CoA. (S)-3-Hydroxybutanoyl-CoA + NADP+ <=> Acetoacetyl-CoA + NADPH + H+ (R01976, EC 1.1.1.157). Catalysed by 3-hydroxybutyryl-CoA dehydrogenase: JVX98_25985.
* (S)-3-Hydroxybutanoyl-CoA <=> (R)-3-Hydroxybutanoyl-CoA (R03276, EC 5.1.2.3). Catalysed by 3-hydroxyacyl-CoA dehydrogenase / enoyl-CoA hydratase / 3-hydroxybutyryl-CoA epimerase: JVX98_19725.
* (R)-3-Hydroxybutanoyl-CoA <=> Acetoacetyl-CoA. (R)-3-Hydroxybutanoyl-CoA + NADP+ <=> Acetoacetyl-CoA + NADPH + H+ (R01977, EC 1.1.1.36). Catalysed by acetoacetyl-CoA reductase: JVX98_22950.
* (R)-3-Hydroxybutanoyl-CoA <=> Poly-beta-hydroxybutyrate. n (R)-3-Hydroxybutanoyl-CoA <=> Poly-beta-hydroxybutyrate + n CoA (R04254, EC 2.3.1.304). Catalysed by poly[(R)-3-hydroxyalkanoate] polymerase subunit PhaC: phaC (JVX98_13975).
* Poly-beta-hydroxybutyrate <=> (R)-3-((R)-3-Hydroxybutanoyloxy)butanoate. Poly-beta-hydroxybutyrate + H2O <=> Poly[(R)-3-hydroxybutanoate]x + (R)-3-((R)-3-Hydroxybutanoyloxy)butanoate (R05118, EC 3.1.1.75). Catalysed by poly(3-hydroxybutyrate) depolymerase: JVX98_22410.
* Maleic acid <=> Fumarate (R01087, EC 5.2.1.1). Catalysed by maleate isomerase: eutA (JVX98_30195).
* 2-Hydroxyglutarate <=> 2-Hydroxyglutaryl-CoA. Acetyl-CoA + 2-Hydroxyglutarate <=> Acetate + 2-Hydroxyglutaryl-CoA (R04000, EC 2.8.3.12). Catalysed by glutaconate CoA-transferase, subunit B: JVX98_06515.
* Succinyl-CoA <=> Succinate. Succinyl-CoA + Acetate <=> Acetyl-CoA + Succinate (R10343, EC 2.8.3.18). Catalysed by succinyl-CoA:acetate CoA-transferase: JVX98_14420.

Other genes on the map
* JVX98_06520: CoA transferase subunit
* JVX98_29225: aspartate aminotransferase family protein [K29020; EC 5.1.1.15]
